Tetrahydrofolate biosynthesis in Succinivibrio dextrinosolvens DSM 3072

Class: Cofactor biosynthesis. Proteins placed by automatic annotation (unreviewed entries).

Sub-pathway: 2-amino-4-hydroxy-6-hydroxymethyl-7,8-dihydropteridine diphosphate from 7,8-dihydroneopterin triphosphate
Step 3 of 4: dihydroneopterin aldolase (EC 4.1.2.25). Genes: SAMN02745213_02239 (A0A1T4VXD4)
  7,8-dihydroneopterin = 6-hydroxymethyl-7,8-dihydropterin + glycolaldehyde [RHEA:10540]

Sub-pathway: 7,8-dihydrofolate from 2-amino-4-hydroxy-6-hydroxymethyl-7,8-dihydropteridine diphosphate and 4-aminobenzoate
Step 1 of 2: dihydropteroate synthase (EC 2.5.1.15). Genes: SAMN02745213_00302 (A0A1T4UZ71)
  (7,8-dihydropterin-6-yl)methyl diphosphate + 4-aminobenzoate = 7,8-dihydropteroate + diphosphate [RHEA:19949]
Step 2 of 2: tetrahydrofolate synthase (EC 6.3.2.17); dihydrofolate synthase (EC 6.3.2.12). Genes: SAMN02745213_00275 (A0A1T4UZK8)
  (6S)-5,6,7,8-tetrahydrofolyl-(gamma-L-Glu)(n) + L-glutamate + ATP = (6S)-5,6,7,8-tetrahydrofolyl-(gamma-L-Glu)(n+1) + ADP + phosphate + H(+) [RHEA:10580]
  7,8-dihydropteroate + L-glutamate + ATP = 7,8-dihydrofolate + ADP + phosphate + H(+) [RHEA:23584]
  (6R)-5,10-methylenetetrahydrofolyl-(gamma-L-Glu)(n) + L-glutamate + ATP = (6R)-5,10-methylenetetrahydrofolyl-(gamma-L-Glu)(n+1) + ADP + phosphate + H(+) [RHEA:51912]
  10-formyltetrahydrofolyl-(gamma-L-Glu)(n) + L-glutamate + ATP = 10-formyltetrahydrofolyl-(gamma-L-Glu)(n+1) + ADP + phosphate + H(+) [RHEA:51904]

Sub-pathway: 5,6,7,8-tetrahydrofolate from 7,8-dihydrofolate
Step 1 of 1: dihydrofolate reductase (EC 1.5.1.3). Genes: SAMN02745213_00726 (A0A1T4V455)
  (6S)-5,6,7,8-tetrahydrofolate + NADP(+) = 7,8-dihydrofolate + NADPH + H(+) [RHEA:15009]

Not placed at a step:
Other members. Genes: SAMN02745213_01573 (A0A1T4VIS5), SAMN02745213_02240 (A0A1T4VXJ4)
